Terrirhizobium terrae CC-CFT758
===============================

Carbohydrate-active enzymes of this genome, by CAZy family (locus or protein name [GenBank protein]).
Taxonomy ID: 2926709
Lineage: cellular organisms; Bacteria; Pseudomonadati; Pseudomonadota; Alphaproteobacteria; Hyphomicrobiales; Rhizobiaceae; Terrirhizobium
Glycoside Hydrolases (GH) in 46 proteins; GlycosylTransferases (GT) in 50 proteins; Polysaccharide Lyases (PL) in 5 proteins; Carbohydrate Esterases (CE) in 2 proteins; Carbohydrate-Binding Modules (CBM) in 9 proteins

GH2
  N7E02_14455 [WJH41542.1]
GH3
  N7E02_04530 (fragment) [WJH38659.1]
  N7E02_04535 (fragment) [WJH38660.1]
GH4
  N7E02_00010 [WJH37878.1]
GH5
  N7E02_02130 (fragment) [WJH37654.1]
GH8
  N7E02_05860 [WJH38210.1]
GH13
  N7E02_08850 (TreY) (fragment) [WJH40696.1]
  N7E02_08855 (fragment) [WJH40697.1]
  N7E02_04390 [WJH38636.1]
  N7E02_28800 [WJH40471.1]
  N7E02_08840 (fragment) [WJH40694.1]
  N7E02_08845 (fragment) [WJH40695.1]
GH15
  N7E02_08960 [WJH40715.1]
GH16
  N7E02_11065 [WJH41032.1]
  N7E02_28530 [WJH40430.1]
  N7E02_01455 [WJH38088.1]
GH19
  N7E02_21590 [WJH39405.1]
GH23
  N7E02_27675 [WJH40309.1]
  N7E02_27650 [WJH40305.1]
  N7E02_12150 [WJH41200.1]
  N7E02_03975 [WJH38574.1]
  N7E02_14845 [WJH41604.1]
  N7E02_03955 [WJH38571.1]
  N7E02_04040 [WJH38583.1]
GH25
  N7E02_27695 [WJH40312.1]
GH43+CBM91
  N7E02_25870 [WJH40046.1]
GH51
  N7E02_00480 [WJH37947.1]
GH73
  N7E02_21520 [WJH39396.1]
GH75
  N7E02_22495 [WJH39541.1]
GH102
  N7E02_15185 [WJH41650.1]
GH103
  N7E02_27700 [WJH40313.1]
  N7E02_15020 [WJH41628.1]
  N7E02_09500 [WJH40794.1]
GH127
  N7E02_02220 [WJH38177.1]
GH141
  N7E02_01915 [WJH37619.1]
GH144
  N7E02_09240 [WJH40753.1]
GH148
  N7E02_10895 (fragment) [WJH41006.1]
  N7E02_10900 (fragment) [WJH41007.1]
GHnc
  N7E02_19010 [WJH42253.1]
  N7E02_08725 [WJH40675.1]
  N7E02_21695 [WJH39423.1]
GHnc+GH13
  N7E02_20230 [WJH39192.1]
GT1
  N7E02_16555 [WJH41852.1]
GT2
  N7E02_17270 [WJH41966.1]
  N7E02_03615 (MdoH) (fragment) [WJH38198.1]
  N7E02_23355 [WJH39670.1]
  N7E02_23330 [WJH39666.1]
  N7E02_21910 [WJH39453.1]
  N7E02_01925 [WJH37621.1]
  N7E02_11050 [WJH41031.1]
  N7E02_18430 [WJH38913.1]
  N7E02_10890 [WJH41005.1]
  N7E02_11080 [WJH41035.1]
  N7E02_05870 (BcsA) [WJH38211.1]
  N7E02_11045 [WJH41030.1]
  N7E02_11620 (fragment) [WJH41120.1]
GT2+GT2
  N7E02_19440 [WJH39064.1]
GT4
  N7E02_16600 [WJH41858.1]
  N7E02_01930 [WJH37622.1]
  N7E02_19420 [WJH39060.1]
  N7E02_02110 [WJH37650.1]
  N7E02_10885 (fragment) [WJH42148.1]
  N7E02_23365 [WJH39672.1]
  N7E02_28155 [WJH40380.1]
  N7E02_01395 [WJH38079.1]
  N7E02_16565 [WJH41853.1]
  N7E02_23300 (fragment) [WJH39660.1]
  N7E02_28820 [WJH40475.1]
  N7E02_28150 [WJH40379.1]
  N7E02_14670 [WJH41578.1]
GT5
  N7E02_09730 (GlgA) [WJH40831.1]
  N7E02_10720 (GlgA) [WJH40981.1]
GT8
  N7E02_28145 [WJH40378.1]
GT9
  N7E02_01370 [WJH38074.1]
GT20
  N7E02_17585 (OtsA) [WJH42012.1]
GT21
  N7E02_18165 [WJH42241.1]
GT28
  N7E02_27595 (MurG) [WJH40298.1]
GT30
  N7E02_19830 (WaaA) [WJH39126.1]
GT32
  N7E02_16590 [WJH41857.1]
GT35
  N7E02_09715 [WJH40828.1]
GT51
  N7E02_13620 (MtgA) [WJH41421.1]
  N7E02_23765 [WJH39731.1]
  N7E02_13735 (PbpC) [WJH41435.1]
  N7E02_16305 [WJH41815.1]
GT83
  N7E02_21900 [WJH39451.1]
  N7E02_21905 [WJH39452.1]
GT107
  N7E02_27300 [WJH40258.1]
GT119
  N7E02_27600 (FtsW) [WJH40299.1]
GTnc
  N7E02_02095 [WJH37647.1]
  N7E02_03785 (fragment) [WJH38854.1]
  N7E02_19945 [WJH39147.1]
  N7E02_19425 [WJH39061.1]
PL5
  N7E02_11640 [WJH41124.1]
  N7E02_11670 [WJH41130.1]
PL12
  N7E02_02120 (fragment) [WJH37652.1]
PL29
  N7E02_11675 [WJH41131.1]
PLnc
  N7E02_02115 (fragment) [WJH37651.1]
CE4
  N7E02_29155 (PuuE) [WJH40527.1]
CE9
  N7E02_16000 (NagA) [WJH41771.1]
CBM6+CBM6+CBM6
  N7E02_07210 [WJH38416.1]
CBM35
  N7E02_07200 (fragment) [WJH38414.1]
CBM35+CBM35+CBM35+CBM35+CBM35+CBM35
  N7E02_07205 [WJH38415.1]
CBM48+GH13
  N7E02_20220 (GlgB) [WJH39191.1]
  N7E02_09720 (GlgB) [WJH40829.1]
  N7E02_08835 (fragment) [WJH40693.1]
CBM50
  N7E02_22320 [WJH39513.1]
CBM50+CBM50
  N7E02_24560 [WJH39852.1]